Organism: Homo sapiens
Evidence: text mining, prediction, high-throughput screens or automatic expansion of pathway diagrams; not curated as such by hand

Text-mined or predicted regulation:
1. Transcription factors without a cited paper, each regulates transcription of [this gene product]: ESR1, FOXA1, GATA3 [ENCODE-proximal]; STAT1 [PAZAR, DoRothEA confidence D]; ZNF217 [ReMap, DoRothEA confidence D]

Target: MS4A7
Identifier: Q9GZW8
Protein name: Membrane-spanning 4-domains subfamily A member 7